A KEGG organism pathway
Organism: Mycoplasma parvum (Prokaryotes > Bacteria > Mycoplasmatota > Mycoplasma)
The steps and any description are KEGG's general ones. This genome's genes are matched to them by orthology.
Only part of this genome's gene assignments is listed here.

Reactions
* Cys-Gly => Glycine + L-Cysteine. Cys-Gly + H2O <=> L-Cysteine + Glycine (R00899, EC 3.4.11.1). Catalysed by leucyl aminopeptidase: PRV_00370.
* R-S-Cysteinylglycine => S-Substituted L-cysteine + Glycine. R-S-Cysteinylglycine + H2O <=> S-Substituted L-cysteine + Glycine (R04951, EC 3.4.11.1). Catalysed by leucyl aminopeptidase: PRV_00370.

The pathway described above: Glutathione metabolism - Mycoplasma parvum
KEGG pathway mpv00480
Class: Metabolism > Metabolism of other amino acids
